A KEGG organism pathway
Organism: Crossiella sp. CA-258035 (Prokaryotes > Bacteria > Actinomycetota > Crossiella)
The steps and any description are KEGG's general ones. This genome's genes are matched to them by orthology.

Reaction sequence 1
1) Pyruvate + Thiamin diphosphate => 2-(alpha-Hydroxyethyl)thiamine diphosphate. Pyruvate + Thiamin diphosphate <=> 2-(alpha-Hydroxyethyl)thiamine diphosphate + CO2 (R00014, EC 1.2.4.1). Catalysed by pyruvate dehydrogenase E1 component: aceE (N8J89_08670).
2) 2-(alpha-Hydroxyethyl)thiamine diphosphate + Enzyme N6-(lipoyl)lysine <=> [Dihydrolipoyllysine-residue acetyltransferase] S-acetyldihydrolipoyllysine + Thiamin diphosphate (R03270, EC 1.2.4.1). Catalysed by pyruvate dehydrogenase E1 component: aceE.
3) [Dihydrolipoyllysine-residue acetyltransferase] S-acetyldihydrolipoyllysine => Acetyl-CoA + Enzyme N6-(dihydrolipoyl)lysine. Acetyl-CoA + Enzyme N6-(dihydrolipoyl)lysine <=> CoA + [Dihydrolipoyllysine-residue acetyltransferase] S-acetyldihydrolipoyllysine (R02569, EC 2.3.1.12). Catalysed by pyruvate dehydrogenase E2 component (dihydrolipoyllysine-residue acetyltransferase): sucB (N8J89_09145).
* Alternative to steps 1-3: Pyruvate => Acetyl-CoA. Pyruvate + CoA + NAD+ <=> Acetyl-CoA + CO2 + NADH + H+ (R00209, EC 1.2.1.104). Catalysed by pyruvate dehydrogenase E1 component: aceE; dihydrolipoyl dehydrogenase: lpdA (N8J89_09150), lpdA (N8J89_23020); pyruvate dehydrogenase E2 component (dihydrolipoyllysine-residue acetyltransferase): sucB.
4) Enzyme N6-(dihydrolipoyl)lysine <=> Enzyme N6-(lipoyl)lysine. Enzyme N6-(dihydrolipoyl)lysine + NAD+ <=> Enzyme N6-(lipoyl)lysine + NADH + H+ (R07618, EC 1.8.1.4). Catalysed by dihydrolipoyl dehydrogenase: lpdA.

Reaction sequence 2
1) Octanoyl-[acp] => [Lipoyl-carrier protein E2]-N6-octanoyl-L-lysine. Octanoyl-[acp] + Lipoyl-carrier protein E2 <=> [Lipoyl-carrier protein E2]-N6-octanoyl-L-lysine + Acyl-carrier protein (R12427, EC 2.3.1.181). Catalysed by lipoyl(octanoyl) transferase: lipB (N8J89_09135).
2) [Lipoyl-carrier protein E2]-N6-octanoyl-L-lysine => Enzyme N6-(dihydrolipoyl)lysine. [Lipoyl-carrier protein E2]-N6-octanoyl-L-lysine + [Fe-S] cluster scaffold protein carrying a [4Fe-4S]2+ cluster + 2 S-Adenosyl-L-methionine + 2 Reduced [2Fe-2S] ferredoxin + 8 H+ <=> Enzyme N6-(dihydrolipoyl)lysine + [Fe-S] cluster scaffold protein + 2 Hydrogen sulfide + 4 Fe2+ + 2 L-Methionine + 2 5'-Deoxyadenosine + 2 Oxidized [2Fe-2S] ferredoxin (R12423, EC 2.8.1.8). Catalysed by lipoyl synthase: lipA (N8J89_09095).
3) From the substrate of step 1: Octanoyl-[acp] => [Glycine cleavage system H]-N6-octanoyl-L-lysine. Octanoyl-[acp] + Glycine cleavage system H <=> [Glycine cleavage system H]-N6-octanoyl-L-lysine + Acyl-carrier protein (R12428, EC 2.3.1.181). Catalysed by lipoyl(octanoyl) transferase: lipB.
4) [Glycine cleavage system H]-N6-octanoyl-L-lysine => Dihydrolipoylprotein. [Glycine cleavage system H]-N6-octanoyl-L-lysine + [Fe-S] cluster scaffold protein carrying a [4Fe-4S]2+ cluster + 2 S-Adenosyl-L-methionine + 2 Reduced [2Fe-2S] ferredoxin + 8 H+ <=> Dihydrolipoylprotein + [Fe-S] cluster scaffold protein + 2 Hydrogen sulfide + 4 Fe2+ + 2 L-Methionine + 2 5'-Deoxyadenosine + 2 Oxidized [2Fe-2S] ferredoxin (R12424, EC 2.8.1.8). Catalysed by lipoyl synthase: lipA.

Reaction sequence 3
1) Glycine + Lipoylprotein <=> [Protein]-S8-aminomethyldihydrolipoyllysine + CO2 (R03425, EC 1.4.4.2). Catalysed by glycine cleavage system P protein (glycine dehydrogenase): gcvP (N8J89_13605).
2) [Protein]-S8-aminomethyldihydrolipoyllysine + Tetrahydrofolate <=> Dihydrolipoylprotein + 5,10-Methylenetetrahydrofolate + Ammonia (R04125, EC 2.1.2.10). Catalysed by glycine cleavage system T protein (aminomethyltransferase): gcvT (N8J89_05970), gcvT (N8J89_09175).
3) Dihydrolipoylprotein <=> Lipoylprotein. Dihydrolipoylprotein + NAD+ <=> Lipoylprotein + NADH + H+ (R03815, EC 1.8.1.4). Catalysed by dihydrolipoyl dehydrogenase: lpdA.
4) From the substrate of step 2: Glycine + Tetrahydrofolate => Ammonia + 5,10-Methylenetetrahydrofolate. Glycine + Tetrahydrofolate + NAD+ <=> 5,10-Methylenetetrahydrofolate + Ammonia + CO2 + NADH + H+ (R01221, EC 1.4.1.27). Catalysed by glycine cleavage system P protein (glycine dehydrogenase): gcvP; dihydrolipoyl dehydrogenase: lpdA; glycine cleavage system T protein (aminomethyltransferase): gcvT; glycine cleavage system H protein: gcvH (N8J89_05965), gcvH (N8J89_13575), N8J89_15460, N8J89_18215, N8J89_29595.

Further reactions
* Links Enzyme N6-(dihydrolipoyl)lysine + 2-Methylpropanoyl-CoA and [Dihydrolipoyllysine-residue (2-methylpropanoyl)transferase] S-(2-methylpropanoyl)dihydrolipoyllysine. 2-Methylpropanoyl-CoA + Enzyme N6-(dihydrolipoyl)lysine <=> CoA + [Dihydrolipoyllysine-residue (2-methylpropanoyl)transferase] S-(2-methylpropanoyl)dihydrolipoyllysine (R02662, EC 2.3.1.168). Catalysed by 2-oxoisovalerate dehydrogenase E2 component (dihydrolipoyl transacylase): N8J89_15885, N8J89_30735, N8J89_40940.
* Links Enzyme N6-(dihydrolipoyl)lysine + (S)-2-Methylbutanoyl-CoA and [Dihydrolipoyllysine-residue (2-methylpropanoyl)transferase] S-(2-methylbutanoyl)dihydrolipoyllysine. (S)-2-Methylbutanoyl-CoA + Enzyme N6-(dihydrolipoyl)lysine <=> CoA + [Dihydrolipoyllysine-residue (2-methylpropanoyl)transferase] S-(2-methylbutanoyl)dihydrolipoyllysine (R03174, EC 2.3.1.168). Catalysed by 2-oxoisovalerate dehydrogenase E2 component (dihydrolipoyl transacylase): N8J89_15885, N8J89_30735, N8J89_40940.
* Links Enzyme N6-(dihydrolipoyl)lysine + 3-Methylbutanoyl-CoA and [Dihydrolipoyllysine-residue (2-methylpropanoyl)transferase] S-(3-methylbutanoyl)dihydrolipoyllysine. 3-Methylbutanoyl-CoA + Enzyme N6-(dihydrolipoyl)lysine <=> CoA + [Dihydrolipoyllysine-residue (2-methylpropanoyl)transferase] S-(3-methylbutanoyl)dihydrolipoyllysine (R04097, EC 2.3.1.168). Catalysed by 2-oxoisovalerate dehydrogenase E2 component (dihydrolipoyl transacylase): N8J89_15885, N8J89_30735, N8J89_40940.
* 2-Oxoglutarate + Thiamin diphosphate => 3-Carboxy-1-hydroxypropyl-ThPP. 2-Oxoglutarate + Thiamin diphosphate <=> 3-Carboxy-1-hydroxypropyl-ThPP + CO2 (R00621, EC 1.2.4.2). Catalysed by multifunctional 2-oxoglutarate metabolism enzyme: N8J89_05200.
* 3-Carboxy-1-hydroxypropyl-ThPP + Enzyme N6-(lipoyl)lysine <=> [Dihydrolipoyllysine-residue succinyltransferase] S-succinyldihydrolipoyllysine + Thiamin diphosphate (R03316, EC 1.2.4.2). Catalysed by multifunctional 2-oxoglutarate metabolism enzyme: N8J89_05200.
* Links Thiamin diphosphate + 3-Methyl-2-oxobutanoic acid and 2-Methyl-1-hydroxypropyl-ThPP. 3-Methyl-2-oxobutanoic acid + Thiamin diphosphate <=> 2-Methyl-1-hydroxypropyl-ThPP + CO2 (R07599, EC 1.2.4.4). Catalysed by 2-oxoisovalerate dehydrogenase E1 component subunit alpha: pdhA (N8J89_15875), pdhA (N8J89_30725), pdhA (N8J89_40930); 2-oxoisovalerate dehydrogenase E1 component subunit beta: N8J89_15880, N8J89_30730, N8J89_40935; 2-oxoisovalerate dehydrogenase E1 component: N8J89_27065.
* Links 2-Methyl-1-hydroxypropyl-ThPP + Enzyme N6-(lipoyl)lysine and Thiamin diphosphate + [Dihydrolipoyllysine-residue (2-methylpropanoyl)transferase] S-(2-methylpropanoyl)dihydrolipoyllysine. 2-Methyl-1-hydroxypropyl-ThPP + Enzyme N6-(lipoyl)lysine <=> [Dihydrolipoyllysine-residue (2-methylpropanoyl)transferase] S-(2-methylpropanoyl)dihydrolipoyllysine + Thiamin diphosphate (R07600, EC 1.2.4.4). Catalysed by 2-oxoisovalerate dehydrogenase E1 component subunit alpha: pdhA; 2-oxoisovalerate dehydrogenase E1 component subunit beta: N8J89_15880, N8J89_30730, N8J89_40935; 2-oxoisovalerate dehydrogenase E1 component: N8J89_27065.
* Links Thiamin diphosphate + 4-Methyl-2-oxopentanoate and 3-Methyl-1-hydroxybutyl-ThPP. 4-Methyl-2-oxopentanoate + Thiamin diphosphate <=> 3-Methyl-1-hydroxybutyl-ThPP + CO2 (R07601, EC 1.2.4.4). Catalysed by 2-oxoisovalerate dehydrogenase E1 component subunit alpha: pdhA; 2-oxoisovalerate dehydrogenase E1 component subunit beta: N8J89_15880, N8J89_30730, N8J89_40935; 2-oxoisovalerate dehydrogenase E1 component: N8J89_27065.
* Links 3-Methyl-1-hydroxybutyl-ThPP + Enzyme N6-(lipoyl)lysine and Thiamin diphosphate + [Dihydrolipoyllysine-residue (2-methylpropanoyl)transferase] S-(3-methylbutanoyl)dihydrolipoyllysine. 3-Methyl-1-hydroxybutyl-ThPP + Enzyme N6-(lipoyl)lysine <=> [Dihydrolipoyllysine-residue (2-methylpropanoyl)transferase] S-(3-methylbutanoyl)dihydrolipoyllysine + Thiamin diphosphate (R07602, EC 1.2.4.4). Catalysed by 2-oxoisovalerate dehydrogenase E1 component subunit alpha: pdhA; 2-oxoisovalerate dehydrogenase E1 component subunit beta: N8J89_15880, N8J89_30730, N8J89_40935; 2-oxoisovalerate dehydrogenase E1 component: N8J89_27065.
* Links Thiamin diphosphate + (S)-3-Methyl-2-oxopentanoic acid and 2-Methyl-1-hydroxybutyl-ThPP. (S)-3-Methyl-2-oxopentanoic acid + Thiamin diphosphate <=> 2-Methyl-1-hydroxybutyl-ThPP + CO2 (R07603, EC 1.2.4.4). Catalysed by 2-oxoisovalerate dehydrogenase E1 component subunit alpha: pdhA; 2-oxoisovalerate dehydrogenase E1 component subunit beta: N8J89_15880, N8J89_30730, N8J89_40935; 2-oxoisovalerate dehydrogenase E1 component: N8J89_27065.
* Links 2-Methyl-1-hydroxybutyl-ThPP + Enzyme N6-(lipoyl)lysine and Thiamin diphosphate + [Dihydrolipoyllysine-residue (2-methylpropanoyl)transferase] S-(2-methylbutanoyl)dihydrolipoyllysine. 2-Methyl-1-hydroxybutyl-ThPP + Enzyme N6-(lipoyl)lysine <=> [Dihydrolipoyllysine-residue (2-methylpropanoyl)transferase] S-(2-methylbutanoyl)dihydrolipoyllysine + Thiamin diphosphate (R07604, EC 1.2.4.4). Catalysed by 2-oxoisovalerate dehydrogenase E1 component subunit alpha: pdhA; 2-oxoisovalerate dehydrogenase E1 component subunit beta: N8J89_15880, N8J89_30730, N8J89_40935; 2-oxoisovalerate dehydrogenase E1 component: N8J89_27065.
* [Dihydrolipoyllysine-residue succinyltransferase] S-succinyldihydrolipoyllysine => Succinyl-CoA + Enzyme N6-(dihydrolipoyl)lysine. Succinyl-CoA + Enzyme N6-(dihydrolipoyl)lysine <=> CoA + [Dihydrolipoyllysine-residue succinyltransferase] S-succinyldihydrolipoyllysine (R02570, EC 2.3.1.61). Catalysed by multifunctional 2-oxoglutarate metabolism enzyme: N8J89_05200.

Name of this pathway: Lipoic acid metabolism - Crossiella sp. CA-258035
KEGG pathway cros00785
Class: Metabolism > Metabolism of cofactors and vitamins

Modules complete in this genome
* Glycine cleavage system (M00621)
* Pyruvate oxidation, pyruvate => acetyl-CoA (M00307)
* Lipoic acid biosynthesis, plants and bacteria, octanoyl-ACP => dihydrolipoyl-E2/H (M00881)
